Coenzyme F420 biosynthesis in Paraoerskovia marina

Class: Cofactor biosynthesis. Proteins placed by automatic annotation (unreviewed entries).

Member: phosphoenolpyruvate guanylyltransferase (EC 2.7.7.105). Genes: fbiD (SAMN04489860_2096, A0A1H1U5N0)
  phosphoenolpyruvate + GTP + H(+) = enolpyruvoyl-2-diphospho-5'-guanosine + diphosphate [RHEA:30519]
